A KEGG organism pathway
Organism: Rhipicephalus sanguineus (brown dog tick) (Eukaryotes > Animals > other Arthropods > Chelicerates)
Genes are placed on KEGG's reference pathway by orthology. The organism may not use every step.

Interactions and regulation (reference wiring, genes placed by orthology):
- Key: -> activation, -| inhibition, => induced expression, =| repressed expression, --- binding, -+- dissociation, ..> indirect effect, -/- lost interaction, ... state change.
- 119402425 [INS]/119403983 [INS] -> chico
- 119402425 [INS]/119403983 [INS] -> Ras85D/119387201 [MRAS] (indirect effect)
- chico -> Pi3K92E group (Pi3K92E, Pi3K21B, 119389253 [PIK3CA_B_D], 119389254 [PIK3CA_B_D])
- Pi3K92E group -> Phosphatidylinositol-3,4,5-trisphosphate (phosphorylation)
- Phosphatidylinositol-3,4,5-trisphosphate -> Pdk1
- Pdk1 -> Akt (phosphorylation)
- Akt -| the complex of gig + Tsc1 (phosphorylation)
- the complex of gig + Tsc1 -| Rheb
- Rheb -> the complex of Tor/119377945 [MTOR] + Lst8
- the complex of Tor/119377945 [MTOR] + Lst8 -> Tap42; 119391088 [RPS6KB]
- the complex of Tor/119377945 [MTOR] + Lst8 -| Atg1; 119381508 [ATG13] (phosphorylation)
- 119391088 [RPS6KB] -| chico (indirect effect)
- Tap42 -> mts
- mts -| Atg1 (dephosphorylation)
- Atg1 -> 119375202 [ATG2]; 119372036 [RB1CC1]; 119381508 [ATG13]; Atg6; 119386777 [AMBRA1]; 119396255 [SMCR8] (phosphorylation)
- Atg1 -> Atg14
- Atg1 --- Atg101
- 119381508 [ATG13] -> Atg9; Atg14; Tango5
- 119381508 [ATG13] --- 119372036 [RB1CC1]; Atg101
- 119372036 [RB1CC1] -> Atg16
- Tango5 -> Atg6
- Atg6 -> Pi3K59F
- Pi3K59F -> 1-Phosphatidyl-D-myo-inositol (phosphorylation)
- Atg14 --- Atg6
- 119375202 [ATG2] --- Atg18a/119382683 [WDR45]/119400415 [WDR45]
- Atg18a/119382683 [WDR45]/119400415 [WDR45] -> Atg16
- 119386777 [AMBRA1] -> Atg6 (phosphorylation)
- 119386777 [AMBRA1] -> 119372399 [TRAF6] group (119372399 [TRAF6], 119372606 [TRAF6], 119374434 [TRAF6], 119376500 [TRAF6], 119377799 [TRAF6], 119393389 [TRAF6], 119399217 [TRAF6], 119400406 [TRAF6], 119401549 [TRAF6], 119401620 [TRAF6], 119402295 [TRAF6], 119402301 [TRAF6], 119402305 [TRAF6], 119402306 [TRAF6], 119402307 [TRAF6], 119402310 [TRAF6], 119402316 [TRAF6], 119403435 [TRAF6], 119403439 [TRAF6], 119403679 [TRAF6], 119406291 [TRAF6], 119406292 [TRAF6], 119406293 [TRAF6], 119406298 [TRAF6], 119406327 [TRAF6], 119406328 [TRAF6], 119406329 [TRAF6], 119406332 [TRAF6], 119406636 [TRAF6])
- 119372399 [TRAF6] group -> Atg1 (ubiquitination)
- Ras85D/119387201 [MRAS] -> Pdk1 (indirect effect)
- 119396881 [PTEN] -| Phosphatidylinositol-3,4,5-trisphosphate (dephosphorylation)
- Dsor1/119385920 [MAP2K2] -> 119375236 [ERK]/119390112 [ERK] (phosphorylation)
- 119375236 [ERK]/119390112 [ERK] -> the complex of gig + Tsc1 (phosphorylation)
- 119372539 [TBK1] -> 119396255 [SMCR8] (phosphorylation)
- the complex of 119405949 [C9ORF72] + 119396255 [SMCR8] -> Rab39/119393617 [RAB8A]
- Rab39/119393617 [RAB8A] --- GDP
- Rab39/119393617 [RAB8A] --- GTP
- Rab39/119393617 [RAB8A] -> 119396996 [SQSTM1]
- Rab1 -> 119405949 [C9ORF72]
- 119405949 [C9ORF72] --- Atg1; 119381508 [ATG13]; 119372036 [RB1CC1]
- 119373898 [HIF1A] -> BNIP3 (indirect effect)
- BNIP3 -| Rheb; 119387224 [BCL2]/119396280 [BCL2]
- 119387224 [BCL2]/119396280 [BCL2] -| Atg6
- the complex of RagA-B + RagC-D -> the complex of Tor/119377945 [MTOR] + Lst8
- Lst8 --- Tor/119377945 [MTOR]
- Lkb1 -> AMPKalpha (phosphorylation)
- AMPKalpha -> the complex of gig + Tsc1 (phosphorylation)
- 119390259 [CAMKK2] -> AMPKalpha (phosphorylation)
- 119395590 [MAP3K7] -> AMPKalpha (phosphorylation)
- Pka-C1 -| AMPKalpha; Atg1; 119381508 [ATG13]; 119389859 [GABARAP] group (119389859 [GABARAP], 119404343 [GABARAP], 119374485 [MAP1LC], 119404966 [MAP1LC]) (phosphorylation)
- Itpr -| Atg6
- Syx17 -> Atg14
- Spt20 -> Atg9
- EndoB -> Uvrag; Atg9
- Uvrag -| Atg14 (indirect effect)
- Uvrag -> Rubicon; Atg6
- Rubicon -| Pi3K59F (indirect effect)
- Ire1 -> bsk (indirect effect)
- bsk -| 119387224 [BCL2]/119396280 [BCL2] (phosphorylation)
- 119379211 [EIF2AK3] -> eIF2alpha/119406784 [EIF2S1] (phosphorylation)
- Gcn2 -> eIF2alpha/119406784 [EIF2S1] (phosphorylation)
- 119389935 [DAPK] -> Atg6 (phosphorylation)
- Dsp1 -> Atg6
- Vps15 -> Pi3K59F
- 119389944 [MTMR3_4] -| 1-Phosphatidyl-1D-myo-inositol 3-phosphate (dephosphorylation)
- 1-Phosphatidyl-1D-myo-inositol 3-phosphate -> Atg18a/119382683 [WDR45]/119400415 [WDR45]; 119373631 [ZFYVE1]
- 119396067 [MTMR14] group (119396067 [MTMR14], 119396068 [MTMR14], 119397994 [MTMR14], 119407251 [MTMR14]) -| 1-Phosphatidyl-1D-myo-inositol 3-phosphate (dephosphorylation)
- Atg7 -> Atg12; 119389859 [GABARAP] group
- Atg12 --- Atg5
- Atg10 -> Atg12
- Atg16 --- the complex of Atg5 + Atg12
- 119382508 [RAB33B] -> Atg16
- the complex of Atg12 + Atg5 + Atg16 -> Atg3
- the complex of Atg12 + Atg5 + Atg16 -> 119389859 [GABARAP] group (indirect effect)
- Atg3 -> 119389859 [GABARAP] group
- 119372409 [PRKCQ] -> 119389859 [GABARAP] group (indirect effect)
- Atg4a/Atg4b -> 119389859 [GABARAP] group
- Phosphatidylethanolamine --- 119389859 [GABARAP] group
- 119389859 [GABARAP] group --- bchs/119396996 [SQSTM1]/119393634 [NBR1]
- bchs/119396996 [SQSTM1]/119393634 [NBR1] --- RpL40/119387475 [UBB_C]
- Syx17 --- Snap29
- 119379093 [YKT6]/119379096 [YKT6] --- Snap29
- 119389859 [GABARAP] group --- Epg5; Plekhm1; Vps11 group (Vps11, Vps16A, dor, Vps39, 119390927 [VPS33A], 119386535 [VPS41]); 119379323 [GORASP]
- Epg5 --- Rab7
- 119379323 [GORASP] --- 119385379 [LAMP1_2]/119386554 [LAMP1_2]
- Vps11 group --- Rab7
- Plekhm1 --- Rab7

Genes:
- 119402425: insulin isoform X1 [K04526]
- 119403983: insulin isoform X1 [K04526]
- chico (119396415): insulin receptor substrate 1 isoform X7 [K07187]
- 119389253: phosphatidylinositol 4,5-bisphosphate 3-kinase catalytic subunit alpha isoform [K00922; EC 2.7.1.153]
- 119389254: LOW QUALITY PROTEIN: phosphatidylinositol 4,5-bisphosphate 3-kinase catalytic subunit alpha isoform-like [K00922; EC 2.7.1.153]
- Pi3K92E (119390614): phosphatidylinositol 4,5-bisphosphate 3-kinase catalytic subunit beta isoform [K00922; EC 2.7.1.153]
- Pi3K21B (119404584): phosphatidylinositol 3-kinase regulatory subunit alpha isoform X1 [K02649]
- Pdk1 (119400031): 3-phosphoinositide-dependent protein kinase 1 isoform X1 [K06276; EC 2.7.11.1]
- Akt (119401373): RAC-beta serine/threonine-protein kinase [K04456; EC 2.7.11.1]
- 119396881: phosphatidylinositol 3,4,5-trisphosphate 3-phosphatase and dual-specificity protein phosphatase PTEN [K01110; EC 3.1.3.16, 3.1.3.48, 3.1.3.67]
- Ras85D (119404019): GTPase HRas [K07827]
- 119387201: ras-related protein M-Ras isoform X3 [K07831]
- Dsor1 (119387467): dual specificity mitogen-activated protein kinase kinase 1 [K04368; EC 2.7.12.2]
- 119385920: dual specificity mitogen-activated protein kinase kinase 1-like [K04369; EC 2.7.12.2]
- 119375236: mitogen-activated protein kinase 1 [K04371; EC 2.7.11.24]
- 119390112: mitogen-activated protein kinase 1 [K04371; EC 2.7.11.24]
- 119373898: hypoxia-inducible factor 1-alpha [K08268]
- gig (119382455): tuberin [K07207]
- Tsc1 (119393446): hamartin [K07206]
- BNIP3 (119399532): BCL2/adenovirus E1B 19 kDa protein-interacting protein 3 [K15464]
- Rheb (119393516): GTP-binding protein Rheb [K07208]
- 119377945: serine/threonine-protein kinase mTOR [K07203; EC 2.7.11.1]
- Tor (119389355): LOW QUALITY PROTEIN: serine/threonine-protein kinase mTOR-like [K07203; EC 2.7.11.1]
- Lst8 (119399647): target of rapamycin complex subunit lst8 [K08266]
- 119391088: ribosomal protein S6 kinase beta-2 isoform X2 [K04688; EC 2.7.11.1]
- Tap42 (119394433): immunoglobulin-binding protein 1b [K17606]
- mts (119393847): serine/threonine-protein phosphatase 2A catalytic subunit beta isoform isoform X1 [K04382; EC 3.1.3.16]
- Atg1 (119390812): LOW QUALITY PROTEIN: serine/threonine-protein kinase unc-51-like [K08269; EC 2.7.11.1]
- 119381508: autophagy-related protein 13 [K08331]
- Atg101 (119405317): autophagy-related protein 101 [K19730]
- 119372036: RB1-inducible coiled-coil protein 1 [K17589]
- 119375202: LOW QUALITY PROTEIN: autophagy-related protein 2 homolog A-like [K17906]
- Atg18a (119399843): WD repeat domain phosphoinositide-interacting protein 2 isoform X1 [K17908]
- 119382683: WD repeat domain phosphoinositide-interacting protein 4 [K22991]
- 119400415: LOW QUALITY PROTEIN: WD repeat domain phosphoinositide-interacting protein 3-like [K22991]
- Atg9 (119385450): LOW QUALITY PROTEIN: autophagy-related protein 9A-like [K17907]
- Spt20 (119383293): transcription factor SPT20 homolog [K21245]
- 119396255: uncharacterized protein LOC119396255 isoform X1 [K23611]
- 119405949: uncharacterized protein LOC119405949 [K23609]
- 119393617: ras-related protein Rab-8A isoform X4 [K07901]
- Rab39 (119395701): ras-related protein Rab-39B [K07925]
- 119396996: sequestosome-1 [K14381]
- 119372539: serine/threonine-protein kinase TBK1 [K05410; EC 2.7.11.10]
- Rab1 (119373635): ras-related protein Rab-1A [K07874]
- RagA-B (119387699): ras-related GTP-binding protein A [K16185]
- RagC-D (119396016): LOW QUALITY PROTEIN: ras-related GTP-binding protein C-like [K16186]
- Lkb1 (119397111): serine/threonine-protein kinase STK11 isoform X1 [K07298; EC 2.7.11.1]
- AMPKalpha (119404532): 5'-AMP-activated protein kinase catalytic subunit alpha-2 [K07198; EC 2.7.11.31]
- Pka-C1 (119404686): cAMP-dependent protein kinase catalytic subunit 1 isoform X2 [K04345; EC 2.7.11.11]
- bsk (119406104): stress-activated protein kinase JNK [K04440; EC 2.7.11.24]
- 119387224: bcl-2-like protein 2 [K02161]
- 119396280: bcl-2-like protein 2 [K02161]
- Atg6 (119374146): beclin-1 [K08334]
- Vps15 (119389846): LOW QUALITY PROTEIN: phosphoinositide 3-kinase regulatory subunit 4-like [K08333; EC 2.7.11.1]
- Pi3K59F (119387440): LOW QUALITY PROTEIN: phosphatidylinositol 3-kinase catalytic subunit type 3-like [K00914; EC 2.7.1.137]
- Atg14 (119374759): beclin 1-associated autophagy-related key regulator [K17889]
- 119386777: activating molecule in BECN1-regulated autophagy protein 1A-like isoform X1 [K17985]
- 119372399: uncharacterized protein LOC119372399 [K03175; EC 2.3.2.27]
- 119372606: uncharacterized protein LOC119372606 [K03175; EC 2.3.2.27]
- 119374434: TNF receptor-associated factor 6-like [K03175; EC 2.3.2.27]
- 119376500: uncharacterized protein LOC119376500 [K03175; EC 2.3.2.27]
- 119377799: uncharacterized protein LOC119377799 [K03175; EC 2.3.2.27]
- 119393389: uncharacterized protein LOC119393389 isoform X1 [K03175; EC 2.3.2.27]
- 119399217: TNF receptor-associated factor 6 [K03175; EC 2.3.2.27]
- 119400406: uncharacterized protein LOC119400406 [K03175; EC 2.3.2.27]
- 119401549: uncharacterized protein LOC119401549 isoform X1 [K03175; EC 2.3.2.27]
- 119401620: uncharacterized protein LOC119401620 [K03175; EC 2.3.2.27]
- 119402295: uncharacterized protein LOC119402295 [K03175; EC 2.3.2.27]
- 119402301: TNF receptor-associated factor 6-like [K03175; EC 2.3.2.27]
- 119402305: TNF receptor-associated factor 2-like [K03175; EC 2.3.2.27]
- 119402306: TNF receptor-associated factor 6-like [K03175; EC 2.3.2.27]
- 119402307: uncharacterized protein LOC119402307 [K03175; EC 2.3.2.27]
- 119402310: TNF receptor-associated factor 6-like [K03175; EC 2.3.2.27]
- 119402316: TNF receptor-associated factor 6-like [K03175; EC 2.3.2.27]
- 119403435: TNF receptor-associated factor 6-like [K03175; EC 2.3.2.27]
- 119403439: TNF receptor-associated factor 6-like [K03175; EC 2.3.2.27]
- 119403679: TNF receptor-associated factor 6 [K03175; EC 2.3.2.27]
- 119406291: uncharacterized protein LOC119406291 [K03175; EC 2.3.2.27]
- 119406292: TNF receptor-associated factor 6 [K03175; EC 2.3.2.27]
- 119406293: uncharacterized protein LOC119406293 [K03175; EC 2.3.2.27]
- 119406298: TNF receptor-associated factor 6-like [K03175; EC 2.3.2.27]
- 119406327: uncharacterized protein LOC119406327 [K03175; EC 2.3.2.27]
- 119406328: E3 ubiquitin-protein ligase PDZRN3-B [K03175; EC 2.3.2.27]
- 119406329: uncharacterized protein LOC119406329 [K03175; EC 2.3.2.27]
- 119406332: uncharacterized protein LOC119406332 [K03175; EC 2.3.2.27]
- 119406636: uncharacterized protein LOC119406636 isoform X2 [K03175; EC 2.3.2.27]
- Tango5 (119389467): vacuole membrane protein 1 isoform X1 [K21248]
- Syx17 (119378920): syntaxin-17 [K08491]
- Uvrag (119387942): UV radiation resistance-associated protein isoform X1 [K21249]
- EndoB (119402013): endophilin-B1 isoform X1 [K11248]
- Rubicon (119388327): run domain Beclin-1-interacting and cysteine-rich domain-containing protein [K19330]
- 119390259: calcium/calmodulin-dependent protein kinase kinase 2 [K07359; EC 2.7.11.17]
- 119395590: mitogen-activated protein kinase kinase kinase 7 isoform X1 [K04427; EC 2.7.11.25]
- Ire1 (119399887): serine/threonine-protein kinase/endoribonuclease IRE1 [K08852; EC 2.7.11.1, 3.1.26.-]
- Itpr (119396910): inositol 1,4,5-trisphosphate receptor type 1 [K04958]
- 119389935: death-associated protein kinase 1 isoform X1 [K08803; EC 2.7.11.1]
- Dsp1 (119382755): high mobility group protein B1 [K10802]
- 119379211: eukaryotic translation initiation factor 2-alpha kinase 3 isoform X1 [K08860; EC 2.7.11.1]
- Gcn2 (119379072): eIF-2-alpha kinase GCN2-like [K16196; EC 2.7.11.1]
- eIF2alpha (119372519): eukaryotic translation initiation factor 2 subunit 1 [K03237]
- 119406784: eukaryotic translation initiation factor 2 subunit 1-like [K03237]
- 119389944: myotubularin-related protein 4 [K18082; EC 3.1.3.48, 3.1.3.64, 3.1.3.95]
- 119396067: myotubularin-related protein 14-like [K18086; EC 3.1.3.64, 3.1.3.95]
- 119396068: myotubularin-related protein 14-like [K18086; EC 3.1.3.64, 3.1.3.95]
- 119397994: myotubularin-related protein 14-like [K18086; EC 3.1.3.64, 3.1.3.95]
- 119407251: myotubularin-related protein 14 [K18086; EC 3.1.3.64, 3.1.3.95]
- 119373631: zinc finger FYVE domain-containing protein 1 [K17603]
- Atg12 (119400123): autophagy protein 12-like [K08336]
- Atg5 (119396867): autophagy protein 5 isoform X1 [K08339]
- Atg16 (119384815): autophagy-related protein 16-1 [K17890]
- Atg7 (119374445): LOW QUALITY PROTEIN: ubiquitin-like modifier-activating enzyme ATG7 [K08337]
- Atg10 (119406010): ubiquitin-like-conjugating enzyme ATG10 isoform X1 [K17888]
- Atg3 (119386990): ubiquitin-like-conjugating enzyme ATG3 [K08343]
- 119382508: ras-related protein Rab-33B [K07920]
- 119372409: LOW QUALITY PROTEIN: putative protein kinase C delta type homolog [K18052; EC 2.7.11.13]
- 119389859: gamma-aminobutyric acid receptor-associated protein [K08341]
- 119404343: gamma-aminobutyric acid receptor-associated protein-like 2 [K08341]
- 119374485: microtubule-associated proteins 1A/1B light chain 3A [K10435]
- 119404966: microtubule-associated proteins 1A/1B light chain 3A [K10435]
- Atg4a (119387695): cysteine protease ATG4B isoform X2 [K08342; EC 3.4.22.-]
- Atg4b (119404735): cysteine protease ATG4D [K08342; EC 3.4.22.-]
- 119393634: next to BRCA1 gene 1 protein [K17987]
- bchs (119394022): WD repeat and FYVE domain-containing protein 3 [K22262]
- RpL40 (119393250): ubiquitin-60S ribosomal protein L40 [K02927]
- 119387475: polyubiquitin-C isoform X1 [K08770]
- Snap29 (119390055): synaptosomal-associated protein 29 [K08509]
- 119379093: synaptobrevin homolog YKT6 [K08516]
- 119379096: synaptobrevin homolog YKT6 [K08516]
- Epg5 (119372039): ectopic P granules protein 5 homolog isoform X1 [K23883]
- Plekhm1 (119389834): pleckstrin homology domain-containing family M member 1 [K23282]
- Vps11 (119389369): vacuolar protein sorting-associated protein 11 homolog [K20179]
- Vps16A (119393320): vacuolar protein sorting-associated protein 16 homolog isoform X1 [K20180]
- dor (119400006): vacuolar protein sorting-associated protein 18 homolog [K20181]
- 119390927: vacuolar protein sorting-associated protein 33A [K20182]
- Vps39 (119394956): vam6/Vps39-like protein [K20183]
- 119386535: vacuolar protein sorting-associated protein 41 homolog [K20184]
- 119379323: LOW QUALITY PROTEIN: Golgi reassembly-stacking protein 2-like [K26797]
- Rab7 (119372284): ras-related protein rab7 [K07897; EC 3.6.5.2]
- 119385379: lysosome-associated membrane glycoprotein 1-like [K06528]
- 119386554: lysosome-associated membrane glycoprotein 1 [K06528]
- 119373623: cathepsin D [K01379; EC 3.4.23.5]
- 119373640: lysosomal aspartic protease [K01379; EC 3.4.23.5]
- 119373654: lysosomal aspartic protease [K01379; EC 3.4.23.5]
- 119373661: lysosomal aspartic protease [K01379; EC 3.4.23.5]
- 119373668: lysosomal aspartic protease [K01379; EC 3.4.23.5]
- 119373807: uncharacterized protein LOC119373807 [K01379; EC 3.4.23.5]
- 119375245: pepsin A-4-like [K01379; EC 3.4.23.5]
- 119381015: lysosomal aspartic protease [K01379; EC 3.4.23.5]
- 119382724: lysosomal aspartic protease-like [K01379; EC 3.4.23.5]
- 119386481: lysosomal aspartic protease isoform X1 [K01379; EC 3.4.23.5]
- 119391070: cathepsin D [K01379; EC 3.4.23.5]
- 119403239: lysosomal aspartic protease [K01379; EC 3.4.23.5]
- 119404776: lysosomal aspartic protease [K01379; EC 3.4.23.5]
- 119404797: cathepsin D [K01379; EC 3.4.23.5]
- 119396080: procathepsin L isoform X1 [K01365; EC 3.4.22.15]
- 119396081: procathepsin L [K01365; EC 3.4.22.15]
- 119396083: cathepsin L-like [K01365; EC 3.4.22.15]
- 119396087: procathepsin L [K01365; EC 3.4.22.15]
- 119396089: cathepsin L-like [K01365; EC 3.4.22.15]
- 119396540: procathepsin L [K01365; EC 3.4.22.15]
- 119397457: procathepsin L [K01365; EC 3.4.22.15]
- 119386401: cathepsin B [K01363; EC 3.4.22.1]
- 119387479: cathepsin B isoform X1 [K01363; EC 3.4.22.1]
- 119387889: cathepsin B isoform X1 [K01363; EC 3.4.22.1]
- 119388404: cathepsin B [K01363; EC 3.4.22.1]
- 119388405: cathepsin B [K01363; EC 3.4.22.1]

This pathway is Autophagy - animal - Rhipicephalus sanguineus (brown dog tick).
KEGG pathway rsan04140
Class: Cellular Processes > Transport and catabolism

Autophagy (or macroautophagy) is a cellular catabolic pathway involving in protein degradation, organelle turnover, and non-selective breakdown of cytoplasmic components, which is evolutionarily conserved among eukaryotes and exquisitely regulated. This progress initiates with production of the autophagosome, a double-membrane intracellular structure of reticular origin that engulfs cytoplasmic contents and ultimately fuses with lysosomes for cargo degradation. Autophagy is regulated in response to extra- or intracellular stress and signals such as starvation, growth factor deprivation and ER stress. Constitutive level of autophagy plays an important role in cellular homeostasis and maintains quality control of essential cellular components.
